L-leucine biosynthesis in Microbacterium sorbitolivorans

Class: Amino-acid biosynthesis. Proteins placed by automatic annotation (unreviewed entries).

Sub-pathway: L-leucine from 3-methyl-2-oxobutanoate
Step 1 of 4: 2-isopropylmalate synthase (EC 2.3.3.13). Genes: leuA (DTO57_03465, A0A367Y760)
  3-methyl-2-oxobutanoate + acetyl-CoA + H2O = (2S)-2-isopropylmalate + CoA + H(+) [RHEA:21524]
Step 2 of 4: 3-isopropylmalate dehydratase (EC 4.2.1.33). Genes: leuC (DTO57_04630, A0A367Y7Q6), leuD (DTO57_04625, A0A367YA55)
  (2R,3S)-3-isopropylmalate = (2S)-2-isopropylmalate [RHEA:32287]
Step 3 of 4: 3-isopropylmalate dehydrogenase (EC 1.1.1.85). Genes: leuB (DTO57_04775, A0A367Y8H6)
  (2R,3S)-3-isopropylmalate + NAD(+) = 4-methyl-2-oxopentanoate + CO2 + NADH [RHEA:32271]
Step 4 of 4: branched-chain-amino-acid transaminase (EC 2.6.1.42). Genes: DTO57_04770 (A0A367Y7W7)
  L-valine + 2-oxoglutarate = 3-methyl-2-oxobutanoate + L-glutamate [RHEA:24813]
  L-isoleucine + 2-oxoglutarate = (S)-3-methyl-2-oxopentanoate + L-glutamate [RHEA:24801]
  L-leucine + 2-oxoglutarate = 4-methyl-2-oxopentanoate + L-glutamate [RHEA:18321]
